L-proline biosynthesis in Acinetobacter equi

Class: Amino-acid biosynthesis. Proteins placed by automatic annotation (unreviewed entries).

Sub-pathway: L-glutamate 5-semialdehyde from L-glutamate
Step 1 of 2: glutamate 5-kinase (EC 2.7.2.11). Genes: proB (AOY20_08400, A0A0N9WDZ9)
  L-glutamate + ATP = L-glutamyl 5-phosphate + ADP [RHEA:14877]
Step 2 of 2: glutamate-5-semialdehyde dehydrogenase (EC 1.2.1.41). Genes: proA (AOY20_01685, A0A0N9VB65)
  L-glutamate 5-semialdehyde + phosphate + NADP(+) = L-glutamyl 5-phosphate + NADPH + H(+) [RHEA:19541]

Sub-pathway: L-proline from L-glutamate 5-semialdehyde
Step 1 of 1: pyrroline-5-carboxylate reductase (EC 1.5.1.2). Genes: proC (AOY20_01275, A0A0N9V4W9)
  L-proline + NADP(+) = (S)-1-pyrroline-5-carboxylate + NADPH + 2 H(+) [RHEA:14109]
  L-proline + NAD(+) = (S)-1-pyrroline-5-carboxylate + NADH + 2 H(+) [RHEA:14105]
